L-methionine biosynthesis via salvage pathway in Companilactobacillus pabuli

Class: Amino-acid biosynthesis. Proteins placed by automatic annotation (unreviewed entries).

Sub-pathway: S-methyl-5-thio-alpha-D-ribose 1-phosphate from S-methyl-5'-thioadenosine (hydrolase route)
Step 1 of 2: adenosylhomocysteine nucleosidase (EC 3.2.2.9); methylthioadenosine nucleosidase (EC 3.2.2.16). Genes: mtnN (G6534_03985, A0A7L7KWH1)
  S-methyl-5'-thioadenosine + H2O = 5-(methylsulfanyl)-D-ribose + adenine [RHEA:13617]
  5'-deoxyadenosine + H2O = 5-deoxy-D-ribose + adenine [RHEA:29859]
  S-adenosyl-L-homocysteine + H2O = S-(5-deoxy-D-ribos-5-yl)-L-homocysteine + adenine [RHEA:17805]
